Coenzyme A biosynthesis in Micromonospora olivasterospora

Class: Cofactor biosynthesis. Proteins placed by automatic annotation (unreviewed entries).

Sub-pathway: CoA from (R)-pantothenate
Step 1 of 5: pantothenate kinase (EC 2.7.1.33). Genes: coaX (JD77_01920, A0A562I7J7)
  (R)-pantothenate + ATP = (R)-4'-phosphopantothenate + ADP + H(+) [RHEA:16373]
Step 3 of 5: phosphopantothenoylcysteine decarboxylase (EC 4.1.1.36); phosphopantothenate--cysteine ligase (CTP) (EC 6.3.2.5). Genes: coaBC (JD77_06245, A0A562IKS8)
  N-[(R)-4-phosphopantothenoyl]-L-cysteine + H(+) = (R)-4'-phosphopantetheine + CO2 [RHEA:16793]
  (R)-4'-phosphopantothenate + L-cysteine + CTP = N-[(R)-4-phosphopantothenoyl]-L-cysteine + CMP + diphosphate + H(+) [RHEA:19397]
Step 4 of 5: pantetheine-phosphate adenylyltransferase (EC 2.7.7.3). Genes: coaD (JD77_03813, A0A562ID29)
  (R)-4'-phosphopantetheine + ATP + H(+) = 3'-dephospho-CoA + diphosphate [RHEA:19801]
Step 5 of 5: dephospho-CoA kinase (EC 2.7.1.24). Genes: coaE (JD77_00518, A0A562I3F1)
  3'-dephospho-CoA + ATP = ADP + CoA + H(+) [RHEA:18245]
